Peroxisome - Schizosaccharomyces osmophilus (fission yeast)
KEGG pathway som04146
Organism: Schizosaccharomyces osmophilus (fission yeast) (Eukaryotes > Fungi > Ascomycetes > Schizosaccharomycetes)
Projected from a reference pathway through KEGG orthologs, so not all of it need apply to this organism.
Only part of this genome's gene assignments is listed here.
Class: Cellular Processes > Transport and catabolism

[Genes]
  idp1 (SOMG_00811): isocitrate dehydrogenase [K00031; EC 1.1.1.42]
  dao1 (SOMG_02970): D-amino-acid oxidase [K00273; EC 1.4.3.3]
  fap2 (SOMG_01771): sarcosine oxidase / L-pipecolate oxidase [K00306; EC 1.5.3.1, 1.5.3.7]
  fap1 (SOMG_02323): sarcosine oxidase / L-pipecolate oxidase [K00306; EC 1.5.3.1, 1.5.3.7]
  erg12 (SOMG_03382): mevalonate kinase Erg12 [K00869; EC 2.7.1.36]
  lcf2 (SOMG_01237): long-chain-fatty-acid---CoA ligase [K01897; EC 6.2.1.3]
  lcf1 (SOMG_03130): long-chain-fatty-acid---CoA ligase [K01897; EC 6.2.1.3]
  SOMG_01062: NADH pyrophosphatase [K03426; EC 3.6.1.22]
  SOMG_02533: catalase [K03781; EC 1.11.1.6]
  sod1 (SOMG_01764): superoxide dismutase, Cu-Zn family [K04565; EC 1.15.1.1]
  hac1 (SOMG_01328): 2-hydroxyacyl-CoA lyase [K12261; EC 4.1.2.63]
  pex16 (SOMG_01441): peroxin-16 [K13335]
  pex3 (SOMG_03950): peroxin-3 peroxisome-plasma membrane adaptor Pex3 [K13336]
  pex6 (SOMG_00380): peroxin-6 ATPase subunit [K13339; EC 3.6.4.-]
  pex5 (SOMG_01325): peroxisomal targeting signal receptor Pex5 [K13342]
  pex13 (SOMG_02695): peroxin-13 [K13344]
  pex12 (SOMG_01873): peroxin-12 [K13345]
  pas4 (SOMG_00936): peroxin-10 [K13346; EC 2.3.2.27]
